Penicillin and cephalosporin biosynthesis - Streptomyces okerensis
KEGG pathway soke00311
Organism: Streptomyces okerensis (Prokaryotes > Bacteria > Actinomycetota > Streptomyces)
Genes are placed on KEGG's reference pathway by orthology. The organism may not use every step.
Only part of this genome's gene assignments is listed here.
Class: Metabolism > Biosynthesis of other secondary metabolites

Reactions
- Penicillin => 6-Aminopenicillanate. Penicillin + H2O <=> Carboxylate + 6-Aminopenicillanate (R02170, EC 3.5.1.11). Catalysed by penicillin G amidase: ACE1N8_16845.
